MapMan bin: Chromatin organisation > post-translational histone modification > histone deacetylation > HD1 histone deacetylase family > class-III histone deacetylase
Species: Aegilops tauschii
Database: MapMan bin assignment (PLAZA 5.0)
Identifier: 12.3.2.1.3
Parent bin: Chromatin organisation > post-translational histone modification > histone deacetylation > HD1 histone deacetylase family

Genes assigned to this bin (1):
- AET7Gv20894600
